Pathway: Penicillin and cephalosporin biosynthesis - Microbacterium invictum
KEGG pathway minv00311
Organism: Microbacterium invictum (Prokaryotes > Bacteria > Actinomycetota > Microbacterium)
The steps and any description are KEGG's general ones. This genome's genes are matched to them by orthology.
Class: Metabolism > Biosynthesis of other secondary metabolites

Reactions
- Cephalosporin C => Deacetylcephalosporin C. Cephalosporin C + H2O <=> Deacetylcephalosporin C + Acetate (R03062, EC 3.1.1.41). Catalysed by cephalosporin-C deacetylase: T9R20_12895.
- Penicillin => 6-Aminopenicillanate. Penicillin + H2O <=> Carboxylate + 6-Aminopenicillanate (R02170, EC 3.5.1.11). Catalysed by penicillin G amidase: T9R20_00260.
- Penicillin => Penicilloic acid. Penicillin + H2O <=> Penicilloic acid (R06363, EC 3.5.2.6). Catalysed by beta-lactamase class A: bla (T9R20_14305), T9R20_16100.
